Urea degradation in Streptomyces sporangiiformans

Class: Nitrogen metabolism. Proteins placed by automatic annotation (unreviewed entries).

Sub-pathway: CO(2) and NH(3) from urea (urease route)
Step 1 of 1: urease (EC 3.5.1.5). Genes: ureC (FGD71_047040, A0A505CYL5), ureA (FGD71_047045, A0A505D3Z1), ureC (FGD71_030815, A0A505D6M8), ureA (FGD71_030805, A0A505D9R5), ureB (FGD71_030810, A0A505DH51), ureC (FGD71_002430, A0A505DR16), ureA (FGD71_002435, A0A505DRV1)
  urea + 2 H2O + H(+) = hydrogencarbonate + 2 NH4(+) [RHEA:20557]
